Ribosome biogenesis in eukaryotes - Periplaneta americana (American cockroach)
KEGG pathway pame03008
Organism: Periplaneta americana (American cockroach) (Eukaryotes > Animals > Insects > other Insecta)
Derived from the reference map by orthology, which does not show that the pathway is active here.
Class: Genetic Information Processing > Translation

Ribosomes are the cellular factories responsible for making proteins. In eukaryotes, ribosome biogenesis involves the production and correct assembly of four rRNAs and about 80 ribosomal proteins. It requires hundreds of factors not present in the mature particle. In the absence of these proteins, ribosome biogenesis is stalled and cell growth is terminated even under optimal growth conditions. The primary pre-rRNA transcript is assembled into the 90S pre-ribosome, which contains both 40S and 60S assembly factors. Within this complex, the pre-rRNA is cleaved. pre-60S ribosomes are subjected to several sequential processing steps in the nucleoplasm involving numerous assembly intermediates before it is exported to the cytoplasm and matured into the 60S ribosomal subunit. The pre-40S ribosome is matured to the small ribosomal subunit in the cytoplasm by cleavage.

Genes:
  CkIIbeta (138710804): (RefSeq) casein kinase II subunit beta [K03115]
  CkIIalpha (138699853): (RefSeq) casein kinase II subunit alpha isoform X1 [K03097; EC 2.7.11.1]
  Mat89Ba (138710340): (RefSeq) nucleolar protein 6 isoform X1 [K14544]
  138713421: ribosomal RNA-processing protein 7 homolog [K14545]
  138696452: WD repeat-containing protein 43 isoform X1 [K14546]
  l(3)72Dn (138713325): (RefSeq) U3 small nucleolar RNA-associated protein 4 homolog isoform X1 [K14548]
  138708001: U3 small nucleolar RNA-associated protein 15 homolog [K14549]
  l(2)k09022 (138692921): (RefSeq) HEAT repeat-containing protein 1 [K14550]
  l(2)05287 (138701189): (RefSeq) WD repeat-containing protein 75 [K14552]
  wcd (138707840): (RefSeq) U3 small nucleolar RNA-associated protein 18 homolog [K14553]
  138706807: WD repeat-containing protein 36 [K14554]
  138709042: transducin beta-like protein 3 [K14555]
  138698362: WD repeat-containing protein 3 [K14556]
  138713410: U3 small nucleolar RNA-associated protein 6 homolog [K14557]
  138698391: periodic tryptophan protein 2 homolog [K14558]
  138692814: U3 small nucleolar ribonucleoprotein protein MPP10 [K14559]
  138700143: U3 small nucleolar ribonucleoprotein protein IMP3 isoform X1 [K14560]
  138694663: U3 small nucleolar ribonucleoprotein protein IMP4 [K14561]
  Fib (138696884): (RefSeq) rRNA 2'-O-methyltransferase fibrillarin [K14563; EC 2.1.1.-]
  Nop56 (138697564): (RefSeq) nucleolar protein 56 [K14564]
  nop5 (138706806): (RefSeq) nucleolar protein 58 [K14565]
  hoip (138713689): (RefSeq) NHP2-like protein 1 homolog [K12845]
  Nop60B (138711086): (RefSeq) H/ACA ribonucleoprotein complex subunit 4 [K11131; EC 5.4.99.-]
  NHP2 (138707786): (RefSeq) H/ACA ribonucleoprotein complex subunit 2-like protein [K11129]
  Gar1 (138698557): (RefSeq) probable H/ACA ribonucleoprotein complex subunit 1 [K11128]
  Bka (138715474): (RefSeq) rRNA-processing protein FCF1 homolog isoform X1 [K14566]
  138716327: U3 small nucleolar RNA-associated protein 14 homolog [K14567]
  drosha (138709230): (RefSeq) ribonuclease 3 isoform X1 [K03685; EC 3.1.26.3]
  138709000: ribosomal RNA small subunit methyltransferase NEP1 isoform X1 [K14568; EC 2.1.1.260]
  138707831: ribosome biogenesis protein BMS1 homolog isoform X1 [K14569]
  l(1)G0020 (138698436): (RefSeq) RNA cytidine acetyltransferase isoform X1 [K14521; EC 2.3.1.-]
  Rtc1 (138712415): (RefSeq) RNA 3'-terminal phosphate cyclase-like protein [K11108]
  Pop1 (138713695): (RefSeq) ribonucleases P/MRP protein subunit POP1 isoform X1 [K01164; EC 3.1.26.5]
  138712258: uncharacterized protein [K14523; EC 3.1.26.5]
  Pop4 (138701238): (RefSeq) ribonuclease P protein subunit p29 [K03538; EC 3.1.26.5]
  Pop5 (138702124): (RefSeq) ribonuclease P/MRP protein subunit POP5 [K03537; EC 3.1.26.5]
  Rpp25 (138701057): (RefSeq) ribonuclease P protein subunit p25-like protein isoform X1 [K14525; EC 3.1.26.5]
  Rpp30 (138694560): (RefSeq) ribonuclease P protein subunit p30 [K03539; EC 3.1.26.5]
  138708386: ribonuclease P protein subunit p40-like isoform X1 [K14530; EC 3.1.26.5]
  138708059: RNA exonuclease 1 homolog [K14570; EC 3.1.-.-]
  Rexo5 (138713340): (RefSeq) uncharacterized protein Rexo5 isoform X1 [K14570; EC 3.1.-.-]
  138714827: uncharacterized protein isoform X1 [K14570; EC 3.1.-.-]
  138713908: oligoribonuclease isoform X1 [K13288; EC 3.1.-.-]
  pcm (138712463): (RefSeq) 5'-3' exoribonuclease 1 isoform X1 [K12618; EC 3.1.13.-]
  Rat1 (138692781): (RefSeq) 5'-3' exoribonuclease 2 homolog [K12619; EC 3.1.13.-]
  Non1 (138706799): (RefSeq) nucleolar GTP-binding protein 1 [K06943]
  Ns2 (138709200): (RefSeq) uncharacterized protein Ns2 [K14537]
  Ns1 (138694761): (RefSeq) guanine nucleotide-binding protein-like 3 homolog [K14538]
  smid (138691285): (RefSeq) nuclear valosin-containing protein-like [K14571]
  138692277: midasin-like [K14572]
  138697805: RNA-binding protein 28-like [K14573]
  138708370: RNA-binding protein NOB1 [K11883]
  Ran (138708705): (RefSeq) GTP-binding nuclear protein Ran [K07936]
  emb (138695899): (RefSeq) exportin-1 [K14290]
  Nmd3 (138712182): (RefSeq) 60S ribosomal export protein NMD3 [K07562]
  138696505: nuclear RNA export factor 1-like [K14284]
  sbr (138697984): (RefSeq) nuclear RNA export factor 1 [K14284]
  Nxt1 (138692172): (RefSeq) NTF2-related export protein isoform X1 [K14285]
  eIF6 (138711111): (RefSeq) eukaryotic translation initiation factor 6 [K03264]
  Sbds (138715181): (RefSeq) ribosome maturation protein SBDS [K14574]
  138692305: elongation factor-like GTPase 1 [K14536; EC 3.6.5.-]
  Ns3 (138705253): (RefSeq) large subunit GTPase 1 homolog [K14539; EC 3.6.1.-]
  138706293: ATPase family gene 2 protein homolog [K14575]
  Ak6 (138712388): (RefSeq) adenylate kinase isoenzyme 6 isoform X1 [K18532; EC 2.7.4.3]
  RIOK1 (138691187): (RefSeq) serine/threonine-protein kinase RIO1 isoform X1 [K07178; EC 2.7.11.1]
  RIOK2 (138708911): (RefSeq) serine/threonine-protein kinase RIO2 [K07179; EC 2.7.11.1]
  138694057: small subunit ribosomal RNA [K01979]
  138694058: small subunit ribosomal RNA [K01979]
  138694059: small subunit ribosomal RNA [K01979]
  138694060: small subunit ribosomal RNA [K01979]
  138694061: small subunit ribosomal RNA [K01979]
  138694062: small subunit ribosomal RNA [K01979]
  138694063: small subunit ribosomal RNA [K01979]
  138694064: small subunit ribosomal RNA [K01979]
  138694066: small subunit ribosomal RNA [K01979]
  138694067: small subunit ribosomal RNA [K01979]
  138694068: small subunit ribosomal RNA [K01979]
  138694069: small subunit ribosomal RNA [K01979]
  138694070: small subunit ribosomal RNA [K01979]
  138694071: small subunit ribosomal RNA [K01979]
  138694072: small subunit ribosomal RNA [K01979]
  138694073: small subunit ribosomal RNA [K01979]
  138694143: small subunit ribosomal RNA [K01979]
  138694144: small subunit ribosomal RNA [K01979]
  138694145: small subunit ribosomal RNA [K01979]
  138694146: small subunit ribosomal RNA [K01979]
  138694147: small subunit ribosomal RNA [K01979]
  138694148: small subunit ribosomal RNA [K01979]
  138694212: small subunit ribosomal RNA [K01979]
  138694213: small subunit ribosomal RNA [K01979]
  138694214: small subunit ribosomal RNA [K01979]
  138694215: small subunit ribosomal RNA [K01979]
  138694216: small subunit ribosomal RNA [K01979]
  138694218: small subunit ribosomal RNA [K01979]
  138694219: small subunit ribosomal RNA [K01979]
  138694221: small subunit ribosomal RNA [K01979]
  138694222: small subunit ribosomal RNA [K01979]
  138694223: small subunit ribosomal RNA [K01979]
  138708288: small subunit ribosomal RNA [K01979]
  138708289: small subunit ribosomal RNA [K01979]
  138708290: small subunit ribosomal RNA [K01979]
  138708291: small subunit ribosomal RNA [K01979]
  138708292: small subunit ribosomal RNA [K01979]
  138708293: small subunit ribosomal RNA [K01979]
  138708294: small subunit ribosomal RNA [K01979]
  138694043: 5.8S ribosomal RNA [K01986]
  138694044: 5.8S ribosomal RNA [K01986]
  138694045: 5.8S ribosomal RNA [K01986]
  138694046: 5.8S ribosomal RNA [K01986]
  138694047: 5.8S ribosomal RNA [K01986]
  138694048: 5.8S ribosomal RNA [K01986]
  138694049: 5.8S ribosomal RNA [K01986]
  138694050: 5.8S ribosomal RNA [K01986]
  138694051: 5.8S ribosomal RNA [K01986]
  138694052: 5.8S ribosomal RNA [K01986]
  138694053: 5.8S ribosomal RNA [K01986]
  138694054: 5.8S ribosomal RNA [K01986]
  138694055: 5.8S ribosomal RNA [K01986]
  138694056: 5.8S ribosomal RNA [K01986]
  138694065: 5.8S ribosomal RNA [K01986]
  138694076: 5.8S ribosomal RNA [K01986]
  138694088: 5.8S ribosomal RNA [K01986]
  138694141: 5.8S ribosomal RNA [K01986]
  138694142: 5.8S ribosomal RNA [K01986]
  138694153: 5.8S ribosomal RNA [K01986]
  138694157: 5.8S ribosomal RNA [K01986]
  138694158: 5.8S ribosomal RNA [K01986]
  138694159: 5.8S ribosomal RNA [K01986]
  138694206: 5.8S ribosomal RNA [K01986]
  138694207: 5.8S ribosomal RNA [K01986]
  138694208: 5.8S ribosomal RNA [K01986]
  138694209: 5.8S ribosomal RNA [K01986]
  138694210: 5.8S ribosomal RNA [K01986]
  138694211: 5.8S ribosomal RNA [K01986]
  138694217: 5.8S ribosomal RNA [K01986]
  138694228: 5.8S ribosomal RNA [K01986]
  138694234: 5.8S ribosomal RNA [K01986]
  138694235: 5.8S ribosomal RNA [K01986]
  138708276: 5.8S ribosomal RNA [K01986]
  138708277: 5.8S ribosomal RNA [K01986]
  138708278: 5.8S ribosomal RNA [K01986]
  138708279: 5.8S ribosomal RNA [K01986]
  138708280: 5.8S ribosomal RNA [K01986]
  138708281: 5.8S ribosomal RNA [K01986]
  138708282: 5.8S ribosomal RNA [K01986]
  138708283: 5.8S ribosomal RNA [K01986]
  138708284: 5.8S ribosomal RNA [K01986]
  138694074: large subunit ribosomal RNA [K01982]
  138694075: large subunit ribosomal RNA [K01982]
  138694077: large subunit ribosomal RNA [K01982]
  138694078: large subunit ribosomal RNA [K01982]
  138694079: large subunit ribosomal RNA [K01982]
  138694080: large subunit ribosomal RNA [K01982]
  138694081: large subunit ribosomal RNA [K01982]
  138694082: large subunit ribosomal RNA [K01982]
  138694084: large subunit ribosomal RNA [K01982]
  138694085: large subunit ribosomal RNA [K01982]
  138694086: large subunit ribosomal RNA [K01982]
  138694087: large subunit ribosomal RNA [K01982]
  138694089: large subunit ribosomal RNA [K01982]
  138694090: large subunit ribosomal RNA [K01982]
  138694091: large subunit ribosomal RNA [K01982]
  138694092: large subunit ribosomal RNA [K01982]
  138694149: large subunit ribosomal RNA [K01982]
  138694150: large subunit ribosomal RNA [K01982]
  138694152: large subunit ribosomal RNA [K01982]
  138694154: large subunit ribosomal RNA [K01982]
  138694224: large subunit ribosomal RNA [K01982]
  138694225: large subunit ribosomal RNA [K01982]
  138694226: large subunit ribosomal RNA [K01982]
  138694227: large subunit ribosomal RNA [K01982]
  138694229: large subunit ribosomal RNA [K01982]
  138694230: large subunit ribosomal RNA [K01982]
  138694231: large subunit ribosomal RNA [K01982]
  138694232: large subunit ribosomal RNA [K01982]
  138694233: large subunit ribosomal RNA [K01982]
  138708251: large subunit ribosomal RNA [K01982]
  138708252: large subunit ribosomal RNA [K01982]
  138708253: large subunit ribosomal RNA [K01982]
  138708297: large subunit ribosomal RNA [K01982]
  138708298: large subunit ribosomal RNA [K01982]
  138708299: large subunit ribosomal RNA [K01982]
  138708300: large subunit ribosomal RNA [K01982]
  138693849: 5S ribosomal RNA [K01981]
  138693850: 5S ribosomal RNA [K01981]
  138693851: 5S ribosomal RNA [K01981]
  138693852: 5S ribosomal RNA [K01981]
  138693853: 5S ribosomal RNA [K01981]
  138693854: 5S ribosomal RNA [K01981]
  138693855: 5S ribosomal RNA [K01981]
  138693856: 5S ribosomal RNA [K01981]
  138693857: 5S ribosomal RNA [K01981]
  138693858: 5S ribosomal RNA [K01981]
  138693859: 5S ribosomal RNA [K01981]
  138693860: 5S ribosomal RNA [K01981]
  138693861: 5S ribosomal RNA [K01981]
  138693862: 5S ribosomal RNA [K01981]
  138693863: 5S ribosomal RNA [K01981]
  138693864: 5S ribosomal RNA [K01981]
  138693865: 5S ribosomal RNA [K01981]
  138693866: 5S ribosomal RNA [K01981]
  138693867: 5S ribosomal RNA [K01981]
  138693868: 5S ribosomal RNA [K01981]
  138693869: 5S ribosomal RNA [K01981]
  138693870: 5S ribosomal RNA [K01981]
  138693871: 5S ribosomal RNA [K01981]
  138693872: 5S ribosomal RNA [K01981]
  138693873: 5S ribosomal RNA [K01981]
  138693874: 5S ribosomal RNA [K01981]
  138693875: 5S ribosomal RNA [K01981]
  138693876: 5S ribosomal RNA [K01981]
  138693877: 5S ribosomal RNA [K01981]
  138693879: 5S ribosomal RNA [K01981]
  138693880: 5S ribosomal RNA [K01981]
  138693881: 5S ribosomal RNA [K01981]
  138693882: 5S ribosomal RNA [K01981]
  138693883: 5S ribosomal RNA [K01981]
  138693884: 5S ribosomal RNA [K01981]
  138693885: 5S ribosomal RNA [K01981]
  138693886: 5S ribosomal RNA [K01981]
  138693887: 5S ribosomal RNA [K01981]
  138693888: 5S ribosomal RNA [K01981]
  138693889: 5S ribosomal RNA [K01981]
  138693890: 5S ribosomal RNA [K01981]
  138693891: 5S ribosomal RNA [K01981]
  138693892: 5S ribosomal RNA [K01981]
  138693893: 5S ribosomal RNA [K01981]
  138693894: 5S ribosomal RNA [K01981]
  138693895: 5S ribosomal RNA [K01981]
  138693896: 5S ribosomal RNA [K01981]
  138693897: 5S ribosomal RNA [K01981]
  138693898: 5S ribosomal RNA [K01981]
  138693900: 5S ribosomal RNA [K01981]
  138693901: 5S ribosomal RNA [K01981]
  138693902: 5S ribosomal RNA [K01981]
  138693903: 5S ribosomal RNA [K01981]
  138693904: 5S ribosomal RNA [K01981]
  138693905: 5S ribosomal RNA [K01981]
  138693906: 5S ribosomal RNA [K01981]
  138693907: 5S ribosomal RNA [K01981]
  138693908: 5S ribosomal RNA [K01981]
  138693909: 5S ribosomal RNA [K01981]
  138693910: 5S ribosomal RNA [K01981]
  138693911: 5S ribosomal RNA [K01981]
  138693912: 5S ribosomal RNA [K01981]
  138693913: 5S ribosomal RNA [K01981]
  138693914: 5S ribosomal RNA [K01981]
  138693915: 5S ribosomal RNA [K01981]
  138693916: 5S ribosomal RNA [K01981]
  138693917: 5S ribosomal RNA [K01981]
  138693918: 5S ribosomal RNA [K01981]
  138693919: 5S ribosomal RNA [K01981]
  138693920: 5S ribosomal RNA [K01981]
  138693921: 5S ribosomal RNA [K01981]
  138693922: 5S ribosomal RNA [K01981]
  138693923: 5S ribosomal RNA [K01981]
  138693924: 5S ribosomal RNA [K01981]
  138693926: 5S ribosomal RNA [K01981]
  138693927: 5S ribosomal RNA [K01981]
  138693928: 5S ribosomal RNA [K01981]
  138693929: 5S ribosomal RNA [K01981]
  138693930: 5S ribosomal RNA [K01981]
  138693931: 5S ribosomal RNA [K01981]
  138693932: 5S ribosomal RNA [K01981]
  138693933: 5S ribosomal RNA [K01981]
  138693934: 5S ribosomal RNA [K01981]
  138693935: 5S ribosomal RNA [K01981]
  138693936: 5S ribosomal RNA [K01981]
  138693937: 5S ribosomal RNA [K01981]
  138693938: 5S ribosomal RNA [K01981]
  138693939: 5S ribosomal RNA [K01981]
  138693940: 5S ribosomal RNA [K01981]
  138693942: 5S ribosomal RNA [K01981]
  138693943: 5S ribosomal RNA [K01981]
  138693944: 5S ribosomal RNA [K01981]
  138693945: 5S ribosomal RNA [K01981]
  138693946: 5S ribosomal RNA [K01981]
  138693947: 5S ribosomal RNA [K01981]
  138694094: 5S ribosomal RNA [K01981]
  138694095: 5S ribosomal RNA [K01981]
  138694096: 5S ribosomal RNA [K01981]
  138694097: 5S ribosomal RNA [K01981]
  138694098: 5S ribosomal RNA [K01981]
  138694100: 5S ribosomal RNA [K01981]
  138694101: 5S ribosomal RNA [K01981]
  138694102: 5S ribosomal RNA [K01981]
  138694103: 5S ribosomal RNA [K01981]
  138694104: 5S ribosomal RNA [K01981]
  138694105: 5S ribosomal RNA [K01981]
  138694106: 5S ribosomal RNA [K01981]
  138694107: 5S ribosomal RNA [K01981]
  138694108: 5S ribosomal RNA [K01981]
  138694109: 5S ribosomal RNA [K01981]
  138694114: 5S ribosomal RNA [K01981]
  138694115: 5S ribosomal RNA [K01981]
  138694116: 5S ribosomal RNA [K01981]
  138694117: 5S ribosomal RNA [K01981]
  138694118: 5S ribosomal RNA [K01981]
  138694119: 5S ribosomal RNA [K01981]
  138694120: 5S ribosomal RNA [K01981]
  138694121: 5S ribosomal RNA [K01981]
  138694122: 5S ribosomal RNA [K01981]
  138694123: 5S ribosomal RNA [K01981]
  138694130: 5S ribosomal RNA [K01981]
  138694131: 5S ribosomal RNA [K01981]
  138694132: 5S ribosomal RNA [K01981]
  138694133: 5S ribosomal RNA [K01981]
  138694134: 5S ribosomal RNA [K01981]
  138694136: 5S ribosomal RNA [K01981]
  138694137: 5S ribosomal RNA [K01981]
  138694138: 5S ribosomal RNA [K01981]
  138694160: 5S ribosomal RNA [K01981]
  138694161: 5S ribosomal RNA [K01981]
  138694162: 5S ribosomal RNA [K01981]
  138697195: 5S ribosomal RNA [K01981]
  138706824: 5S ribosomal RNA [K01981]
  138706830: 5S ribosomal RNA [K01981]
  138706841: 5S ribosomal RNA [K01981]
  138706848: 5S ribosomal RNA [K01981]
  138706849: 5S ribosomal RNA [K01981]
  138706850: 5S ribosomal RNA [K01981]
  138706851: 5S ribosomal RNA [K01981]
  138706852: 5S ribosomal RNA [K01981]
  138706853: 5S ribosomal RNA [K01981]
  138706854: 5S ribosomal RNA [K01981]
  138706855: 5S ribosomal RNA [K01981]
  138706856: 5S ribosomal RNA [K01981]
  138706857: 5S ribosomal RNA [K01981]
  138706858: 5S ribosomal RNA [K01981]
  138706859: 5S ribosomal RNA [K01981]
  138706861: 5S ribosomal RNA [K01981]
  138706862: 5S ribosomal RNA [K01981]
  138706863: 5S ribosomal RNA [K01981]
  138706864: 5S ribosomal RNA [K01981]
  138706865: 5S ribosomal RNA [K01981]
  138706866: 5S ribosomal RNA [K01981]
  138706867: 5S ribosomal RNA [K01981]
  138706868: 5S ribosomal RNA [K01981]
  138706869: 5S ribosomal RNA [K01981]
  138706870: 5S ribosomal RNA [K01981]
  138706871: 5S ribosomal RNA [K01981]
  138706872: 5S ribosomal RNA [K01981]
  138706873: 5S ribosomal RNA [K01981]
  138706874: 5S ribosomal RNA [K01981]
  138706875: 5S ribosomal RNA [K01981]
  138706876: 5S ribosomal RNA [K01981]
  138706877: 5S ribosomal RNA [K01981]
  138706878: 5S ribosomal RNA [K01981]
  138706879: 5S ribosomal RNA [K01981]
  138706880: 5S ribosomal RNA [K01981]
  138706881: 5S ribosomal RNA [K01981]
  138706882: 5S ribosomal RNA [K01981]
  138706883: 5S ribosomal RNA [K01981]
  138706884: 5S ribosomal RNA [K01981]
  138706885: 5S ribosomal RNA [K01981]
  138706886: 5S ribosomal RNA [K01981]
  138706887: 5S ribosomal RNA [K01981]
  138706888: 5S ribosomal RNA [K01981]
  138706889: 5S ribosomal RNA [K01981]
  138706890: 5S ribosomal RNA [K01981]
  138706891: 5S ribosomal RNA [K01981]
  138706892: 5S ribosomal RNA [K01981]
  138706893: 5S ribosomal RNA [K01981]
  138706894: 5S ribosomal RNA [K01981]
  138706895: 5S ribosomal RNA [K01981]
  138708250: 5S ribosomal RNA [K01981]
  138708254: 5S ribosomal RNA [K01981]
  138708255: 5S ribosomal RNA [K01981]
  138708256: 5S ribosomal RNA [K01981]
  138708257: 5S ribosomal RNA [K01981]
  138708258: 5S ribosomal RNA [K01981]
  138708259: 5S ribosomal RNA [K01981]
  138708260: 5S ribosomal RNA [K01981]
  138708261: 5S ribosomal RNA [K01981]
  138708262: 5S ribosomal RNA [K01981]
  138708263: 5S ribosomal RNA [K01981]
  138708264: 5S ribosomal RNA [K01981]
  138708266: 5S ribosomal RNA [K01981]
  138708267: 5S ribosomal RNA [K01981]
  138708268: 5S ribosomal RNA [K01981]
  138708269: 5S ribosomal RNA [K01981]
  138708270: 5S ribosomal RNA [K01981]
  138708271: 5S ribosomal RNA [K01981]
  138708272: 5S ribosomal RNA [K01981]
  138708273: 5S ribosomal RNA [K01981]
  138708274: 5S ribosomal RNA [K01981]
  138708275: 5S ribosomal RNA [K01981]
  138708286: 5S ribosomal RNA [K01981]
  138708295: 5S ribosomal RNA [K01981]
  138709946: 5S ribosomal RNA [K01981]
  138712646: 5S ribosomal RNA [K01981]
  138715829: 5S ribosomal RNA [K01981]
  138706832: small nucleolar RNA U3 [K14483]
  138709669: small nucleolar RNA U3 [K14483]
